Flavobacterium_frigidarium_A4_bc51_testmultiplegenomes (TheMEMOLab/SalmonMicrobialGenomeAtlas_SMGA): CoA synthesis
Organism: Flavobacterium frigidarium
12 reactions and 8 genes.

1. 3-methyl-2-oxobutanoate hydroxymethyltransferase, EC 2.1.2.11
   3-methyl-2-oxobutanoate + H2O + 5,10-Methylenetetrahydrofolate → 2-Dehydropantoate + 5,6,7,8-Tetrahydrofolate  (cytosol)
   Genes: Flavobacterium_frigidarium_A4_bc51__testmultiplegenomes.RAST.CDS.1229

2. 2 dehydropantoate 2 reductase
   2-Dehydropantoate + H+ + NADPH ⇌ NADP+ + (R)-Pantoate  (cytosol)
   Genes: Flavobacterium_frigidarium_A4_bc51__testmultiplegenomes.RAST.CDS.585

3. pantothenate synthase, EC 6.3.2.1
   beta-alanine + ATP + (R)-Pantoate → AMP + H+ + (R)-Pantothenate + Diphosphate  (cytosol)
   Genes: Flavobacterium_frigidarium_A4_bc51__testmultiplegenomes.RAST.CDS.2237

4. Pantothenate Kinase, EC 2.7.1.33
   ATP + (R)-Pantothenate → D-4-Phosphopantothenate + ADP + H+  (cytosol)
   Genes: Flavobacterium_frigidarium_A4_bc51__testmultiplegenomes.RAST.CDS.1984

5. Phosphopantothenate-Cysteine Ligase, EC 6.3.2, 6.3.2.5
   D-4-Phosphopantothenate + ATP + L-cysteine → N-((R)-4-Phosphopantothenoyl)-L-cysteine + AMP + H+ + Diphosphate  (cytosol)
   Genes: Flavobacterium_frigidarium_A4_bc51__testmultiplegenomes.RAST.CDS.215

6. Phosphopantothenoylcysteine Decarboxylase, EC 4.1.1.36
   N-((R)-4-Phosphopantothenoyl)-L-cysteine + H+ → CO2 + Pantetheine 4-phosphate  (cytosol)
   Genes: Flavobacterium_frigidarium_A4_bc51__testmultiplegenomes.RAST.CDS.215

7. Phosphopantetheine Adenylyltransferase (Ec 2.7.7.3)
   ATP + H+ + Pantetheine 4-phosphate → Dephospho-CoA + Diphosphate  (cytosol)
   Genes: Flavobacterium_frigidarium_A4_bc51__testmultiplegenomes.RAST.CDS.1066

8. Dephospho Coenzyme A Kinase, EC 2.7.1.24
   ATP + Dephospho-CoA → ADP + CoA + H+  (cytosol)
   Genes: Flavobacterium_frigidarium_A4_bc51__testmultiplegenomes.RAST.CDS.223

9. ATP:Pantothenate 4-Phosphotransferase
   ATP + pantetheine ⇌ ADP + H+ + Pantetheine 4-phosphate  (cytosol)
   Genes: Flavobacterium_frigidarium_A4_bc51__testmultiplegenomes.RAST.CDS.1984

10. (R)-4-Phosphopantothenate:L-Cysteine Ligase Ec:6.3.2.5
   D-4-Phosphopantothenate + CTP + L-cysteine → N-((R)-4-Phosphopantothenoyl)-L-cysteine + CMP + H+ + Diphosphate  (cytosol)
   Genes: Flavobacterium_frigidarium_A4_bc51__testmultiplegenomes.RAST.CDS.215

11. acyl-carrier protein synthase, EC 2.7.8.7
   apoprotein + CoA → acyl carrier protein + H+ + adenosine 3,5-bismonophosphate(4-)  (cytosol)

12. [acyl-carrier-protein] phosphodiesterase, EC 3.1.4.14
   acyl carrier protein + H2O → apoprotein + H+ + Pantetheine 4-phosphate  (cytosol)
   Genes: Flavobacterium_frigidarium_A4_bc51__testmultiplegenomes.RAST.CDS.786

Genes: Flavobacterium_frigidarium_A4_bc51__testmultiplegenomes.RAST.CDS.786, Flavobacterium_frigidarium_A4_bc51__testmultiplegenomes.RAST.CDS.223, Flavobacterium_frigidarium_A4_bc51__testmultiplegenomes.RAST.CDS.585, Flavobacterium_frigidarium_A4_bc51__testmultiplegenomes.RAST.CDS.1229, Flavobacterium_frigidarium_A4_bc51__testmultiplegenomes.RAST.CDS.2237, Flavobacterium_frigidarium_A4_bc51__testmultiplegenomes.RAST.CDS.1984, Flavobacterium_frigidarium_A4_bc51__testmultiplegenomes.RAST.CDS.215, Flavobacterium_frigidarium_A4_bc51__testmultiplegenomes.RAST.CDS.1066